A6KFY6
Organism: Rattus norvegicus (translated from human by orthology)
Identifier: A6KFY6

Regulation collected from pathway and interaction resources:
- Musk acts on A6KFY6 [HPRD, PhosphoPoint; PMID 15159418]
- Foxp3 regulates transcription of A6KFY6 [HTRIdb; PMID 20554955]
- Binding partners, no direction known: Bche [BioGRID, HPRD; PMID 10529218]; M0R4A5 [HINT, HPRD, Lit-BM-17; PMID 15526038, 12609505]